Organism: Zhihengliuella halotolerans. Proteins placed by automatic annotation (unreviewed entries).

Sub-pathway: NH(3) and pyruvate from L-alanine
Step 1 of 1: alanine dehydrogenase (EC 1.4.1.1). Genes: EV380_2401 (A0A4V2GA47)
  L-alanine + NAD(+) + H2O = pyruvate + NH4(+) + NADH + H(+) [RHEA:18405]

Pathway: L-alanine degradation via dehydrogenase pathway (amino-acid degradation) in Zhihengliuella halotolerans.
